EMBL GEMs Arthrobacter alpinus ERGS4 06: Lysine metabolism
Organism: Arthrobacter alpinus ERGS4 06
6 reactions and 3 genes.
The model file names no subsystems; reactions are grouped by the subsystem or pathway that their identifiers have in BiGG, VMH, KEGG or MetaCyc, so a group may be only a fragment of its pathway.

reaction | equation | compartment | EC | gene rule | PMID
Lysine oxygenase | L-Lysine + O2 -> CO2 + H+ + H2O + 5-Aminopentanamide | cytosol | 1.13.12.2 | - | -
APENTAMAH | H2O + 5-Aminopentanamide -> 5-Aminopentanoate + Ammonia | cytosol | 3.5.1.30 | - | -
5-aminopentanoate:2-oxoglutarate aminotransferase | 2-Oxoglutarate + 5-Aminopentanoate <-> L-Glutamate + 5-Oxopentanoate | cytosol | 2.6.1.48 | - | -
Glutarate-semialdehyde:NAD+ oxidoreductase | H2O + NAD+ + 5-Oxopentanoate -> 2 H+ + NADH + Glutarate | cytosol | 1.2.1.20 | WP_062285632.1 or WP_062287181.1 | -
Glutaryl-CoA synthetase | ATP + CoA + Glutarate -> ADP + Phosphate + Glutaryl-CoA | cytosol | 6.2.1.6 | - | -
Glutaryl-CoA dehydrogenase (citosol) | FAD + H+ + Glutaryl-CoA -> Crotonoyl-CoA + CO2 + FADH2 | cytosol | 1.3.99.7 | WP_062289390.1 | -